methylglyoxal degradation IX

Organism: Vitis vinifera
Source: GrapeCyc enzyme list, placed on PMN pathways by enzyme name (computationally predicted pathway/genome database)

Steps:
1. (R)-lactate + H+ => methylglyoxal + H2O (EC 4.2.1.130; GLYOXIII-RXN)
   enzyme: glyoxalase, encoded by Vitvi07g04294, Vitvi19g00125, Vitvi10g01006, Vitvi15g00121, Vitvi12g01695, Vitvi03g00512

Genes (6): Vitvi07g04294, Vitvi19g00125, Vitvi10g01006, Vitvi15g00121, Vitvi12g01695, Vitvi03g00512

Identifier: PWY-8458
Pathway class: Methylglyoxal Detoxification
Linked pathways: methylglyoxal -> L-threonine degradation III (to methylglyoxal)
Evidence in the reference record: experimental
